DNA replication in Oceanites oceanicus

Class: Genetic information processing. Proteins placed by automatic annotation (unreviewed entries).

Member: ribonucleoside-diphosphate reductase (EC 1.17.4.1). Genes: Rrm1 (OCEOCE_R12108, A0A7K8U2X4)
  a 2'-deoxyribonucleoside 5'-diphosphate + [thioredoxin]-disulfide + H2O = a ribonucleoside 5'-diphosphate + [thioredoxin]-dithiol [RHEA:23252]
